Organism: Bartonella melophagi K-2C. Proteins placed by automatic annotation (unreviewed entries).

Sub-pathway: 2-hydroxy-3-oxobutyl phosphate from D-ribulose 5-phosphate
Step 1 of 1: 3,4-dihydroxy-2-butanone-4-phosphate synthase (EC 4.1.99.12). Genes: ribB (ME3_01214, J0ZIY9)
  D-ribulose 5-phosphate = (2S)-2-hydroxy-3-oxobutyl phosphate + formate + H(+) [RHEA:18457]

Sub-pathway: 5-amino-6-(D-ribitylamino)uracil from GTP
Step 2 of 4: diaminohydroxyphosphoribosylaminopyrimidine deaminase (EC 3.5.4.26); 5-amino-6-(5-phosphoribosylamino)uracil reductase (EC 1.1.1.193). Genes: ME3_01003 (J0ZN86)
  2,5-diamino-6-hydroxy-4-(5-phosphoribosylamino)-pyrimidine + H2O + H(+) = 5-amino-6-(5-phospho-D-ribosylamino)uracil + NH4(+) [RHEA:21868]
  5-amino-6-(5-phospho-D-ribitylamino)uracil + NADP(+) = 5-amino-6-(5-phospho-D-ribosylamino)uracil + NADPH + H(+) [RHEA:17845]

Sub-pathway: riboflavin from 2-hydroxy-3-oxobutyl phosphate and 5-amino-6-(D-ribitylamino)uracil
Step 1 of 2: 6,7-dimethyl-8-ribityllumazine synthase (EC 2.5.1.78). Genes: ribH (ME3_01005, J1JZ34)
  (2S)-2-hydroxy-3-oxobutyl phosphate + 5-amino-6-(D-ribitylamino)uracil = 6,7-dimethyl-8-(1-D-ribityl)lumazine + phosphate + 2 H2O + H(+) [RHEA:26152]

Pathway: riboflavin biosynthesis (cofactor biosynthesis) in Bartonella melophagi K-2C.
